# Sulfur relay system - Diaphorobacter aerolatus
KEGG pathway daer04122
Organism: Diaphorobacter aerolatus (Prokaryotes > Bacteria > Betaproteobacteria > Diaphorobacter)
Genes are placed on KEGG's reference pathway by orthology. The organism may not use every step.
Class: Genetic Information Processing > Folding, sorting and degradation

Ubiquitin and ubiquitin-like proteins (Ubls) are signalling messengers that control many cellular functions, such as cell proliferation, apoptosis, and DNA repair. It is suggested that Ub-protein modification evolved from prokaryotic sulfurtransfer systems. Molybdenum cofactor (Moco) and thiamin are sulfur-containing cofactors whose biosynthesis includes a key sulfur transfer step that uses unique sulfur carrier proteins, MoaD and ThiS. Ubiquitin, MoaD, and ThiS are all structurally related proteins whose C-termini are activated through adenylation by homologous E1-like enzymes. s2T biosynthesis may share similar chemistry with Moco and thiamin synthesis. In Saccharomyces cerevisiae, Urm1 and Uba4 function as part of a ubl protein conjugation system, though they have sequence homology to bacterial sulfur-transfer enzymes and the ability to function in sulfur transfer.

## Interactions and regulation (reference wiring, genes placed by orthology)
- Key: -> activation, -| inhibition, => induced expression, =| repressed expression, --- binding, -+- dissociation, ..> indirect effect, -/- lost interaction, ... state change.
- H9K75_00590 [iscS]/H9K75_22145 [iscS] -> H9K75_06765 [TST]/H9K75_11415 [TST]/H9K75_21835 [TST]
- H9K75_00590 [iscS]/H9K75_22145 [iscS] -> H9K75_05875 [tusA]
- moaD -> moaE

## Genes
- H9K75_00590: IscS subfamily cysteine desulfurase [K04487; EC 2.8.1.7]
- H9K75_22145: IscS subfamily cysteine desulfurase [K04487; EC 2.8.1.7]
- H9K75_06765: sulfurtransferase [K01011; EC 2.8.1.1, 2.8.1.2]
- H9K75_11415: sulfurtransferase [K01011; EC 2.8.1.1, 2.8.1.2]
- H9K75_21835: sulfurtransferase [K01011; EC 2.8.1.1, 2.8.1.2]
- H9K75_05875: sulfurtransferase TusA family protein [K04085; EC 2.8.1.-]
- mnmA (H9K75_14210): tRNA 2-thiouridine(34) synthase MnmA [K00566; EC 2.8.1.13]
- moaE (H9K75_07005): molybdopterin synthase catalytic subunit MoaE [K03635; EC 2.8.1.12]
- moaA (H9K75_03490): GTP 3',8-cyclase MoaA [K03639; EC 4.1.99.22]
- moaD (H9K75_07030): molybdopterin converting factor subunit 1 [K03636]
- thiS (H9K75_02565): sulfur carrier protein ThiS [K03154]
